Alpha-ribazole biosynthesis in Mycobacterium liflandii 128FXT

Class: Nucleoside biosynthesis. Proteins placed by automatic annotation (unreviewed entries).

Sub-pathway: alpha-ribazole from 5,6-dimethylbenzimidazole
Step 1 of 2: nicotinate-nucleotide--dimethylbenzimidazole phosphoribosyltransferase (EC 2.4.2.21). Genes: cobT (MULP_03484, L7VAG3)
  5,6-dimethylbenzimidazole + nicotinate beta-D-ribonucleotide = alpha-ribazole 5'-phosphate + nicotinate + H(+) [RHEA:11196]
